Clusters of the STRING functional association network
Organism: Arachis hypogaea
Each line gives the genes, then the name.

Ahy_B05g074262, Ahy_B03g062161, Ahy_B03g063114, Ahy_B01g054398, Ahy_B01g055693, Ahy_A08g039898, Ahy_A07g037293, Ahy_A04g020789, Ahy_A04g021117, Ahy_A03g010498, Ahy_A03g011440, Ahy_A01g000963 -> Mixed, incl. Transcription factor AIG1-like, and High-affinity nitrate transporter
Ahy_B03g062161, Ahy_B01g054398, Ahy_A08g039898, Ahy_A04g020789, Ahy_A03g010498, Ahy_A01g000963 -> Mixed, incl. High-affinity nitrate transporter, and Transcription factor AIG1-like
Ahy_B07g087287, Ahy_B07g088416, Ahy_B01g053379, Ahy_A07g031544, Ahy_A06g030027, Ahy_A02g009642 -> Mixed, incl. Phenol-containing compound catabolic process, and Plant bZIP transcription factors
Ahy_B10g106297, Ahy_B08g092442, Ahy_B08g092437, Ahy_B08g092678, Ahy_A08g040242, Ahy_A07g032805, Ahy_A06g030770, Ahy_A04g021322 -> Calcium/proton exchanger, and Neprosin
A0A444WUG7, Ahy_B10g100656, Ahy_B10g106088, Ahy_B09g094728, Ahy_B09g095520, Ahy_B09g095784, Ahy_B09g097080, Ahy_B09g097081, Ahy_B09g099230, Ahy_B08g089983, Ahy_B07g086653, Ahy_B07g088667, Ahy_B06g080365, Ahy_B06g081224, Ahy_B06g081607, Ahy_B06g083023, Ahy_B06g083290, Ahy_B05g078655, Ahy_B04g072968, Ahy_B04g072971, Ahy_B03g062695, Ahy_B03g062698, Ahy_B03g064472, Ahy_B03g065163, Ahy_B03g068448, Ahy_B02g057869, Ahy_B02g059204, Ahy_B02g060191, Ahy_B01g051362, Ahy_B01g052353, Ahy_B01g055037, Ahy_B01g056322, Ahy_A10g051133, Ahy_A09g041574, Ahy_A09g042366, Ahy_A09g044074, Ahy_A09g044071, Ahy_A09g044391, Ahy_A09g046638, Ahy_A08g039435, Ahy_A08g040847, Ahy_A07g031299, Ahy_A06g028005, Ahy_A06g028836, Ahy_A03g011026, Ahy_A03g011032, Ahy_A03g013587, Ahy_A03g014215, Ahy_A03g014824, Ahy_A03g016149, Ahy_A02g005410, Ahy_A02g006700, Ahy_A02g009993, Ahy_A01g000568, Ahy_A01g001561, Ahy_A01g003921 -> Mostly uncharacterized, incl. Barwin family, and Protein PLASTID REDOX INSENSITIVE 2
A0A444WUG7, Ahy_B10g106088, Ahy_B09g095520, Ahy_B09g097080, Ahy_B09g097081, Ahy_B09g099230, Ahy_B06g081224, Ahy_B06g081607, Ahy_B06g083023, Ahy_B04g072968, Ahy_B04g072971, Ahy_B03g062695, Ahy_B03g062698, Ahy_B03g064472, Ahy_B03g065163, Ahy_B02g059204, Ahy_B01g051362, Ahy_B01g056322, Ahy_A10g051133, Ahy_A09g041574, Ahy_A09g044074, Ahy_A09g044071, Ahy_A09g044391, Ahy_A08g040847, Ahy_A07g031299, Ahy_A06g028005, Ahy_A06g028836, Ahy_A03g011026, Ahy_A03g011032, Ahy_A02g005410, Ahy_A02g009993, Ahy_A01g000568, Ahy_A01g001561, Ahy_A01g003921 -> Mixed, incl. Barwin family, and Protein PLASTID REDOX INSENSITIVE 2
A0A444WUG7, Ahy_B10g106088, Ahy_B09g097080, Ahy_B09g097081, Ahy_B09g099230, Ahy_B06g081224, Ahy_B06g081607, Ahy_B06g083023, Ahy_B04g072971, Ahy_B03g062695, Ahy_B03g062698, Ahy_B03g065163, Ahy_B02g059204, Ahy_B01g051362, Ahy_B01g056322, Ahy_A10g051133, Ahy_A09g041574, Ahy_A09g044074, Ahy_A09g044071, Ahy_A09g044391, Ahy_A08g040847, Ahy_A07g031299, Ahy_A06g028005, Ahy_A03g011026, Ahy_A02g005410, Ahy_A02g009993, Ahy_A01g000568, Ahy_A01g001561, Ahy_A01g003921 -> Mixed, incl. Barwin family, and Protein PLASTID REDOX INSENSITIVE 2
A0A444WUG7, Ahy_B10g106088, Ahy_B09g097080, Ahy_B09g099230, Ahy_B06g081224, Ahy_B06g081607, Ahy_B06g083023, Ahy_B03g062695, Ahy_B03g065163, Ahy_B02g059204, Ahy_B01g056322, Ahy_A10g051133, Ahy_A09g041574, Ahy_A09g044071, Ahy_A09g044391, Ahy_A08g040847, Ahy_A07g031299, Ahy_A06g028005, Ahy_A03g011026, Ahy_A02g005410, Ahy_A01g000568, Ahy_A01g001561 -> Mixed, incl. Barwin family, and PAN domain
Ahy_B10g106088, Ahy_B06g083023, Ahy_B03g062695, Ahy_B03g065163, Ahy_B02g059204, Ahy_B01g056322, Ahy_A09g041574, Ahy_A09g044071, Ahy_A09g044391, Ahy_A08g040847, Ahy_A07g031299, Ahy_A02g005410 -> Mostly uncharacterized, incl. PAN domain, and Small subunit of serine palmitoyltransferase-like
Ahy_B06g083023, Ahy_B03g062695, Ahy_B02g059204, Ahy_B01g056322, Ahy_A09g044071, Ahy_A09g044391, Ahy_A07g031299 -> Mixed, incl. PAN domain, and Small subunit of serine palmitoyltransferase-like
A0A444WUG7, Ahy_B09g097080, Ahy_B09g099230, Ahy_A10g051133, Ahy_A01g000568, Ahy_A01g001561 -> Mixed, incl. Barwin, conserved site, and Mitochondrial proton-transporting ATP synthase complex
Ahy_B10g100656, Ahy_B09g094728, Ahy_B08g089983, Ahy_B07g086653, Ahy_B07g088667, Ahy_B06g080365, Ahy_B06g083290, Ahy_B05g078655, Ahy_B02g057869, Ahy_B02g060191, Ahy_B01g052353, Ahy_A09g042366, Ahy_A09g046638, Ahy_A08g039435, Ahy_A03g014824, Ahy_A03g016149, Ahy_A02g006700 -> Mixed, incl. Protein of unknown function DUF4666, and Sigma factor binding protein 1/2
Ahy_B09g094728, Ahy_B07g088667, Ahy_B06g080365, Ahy_B05g078655, Ahy_B02g060191, Ahy_A09g042366, Ahy_A09g046638, Ahy_A08g039435, Ahy_A03g014824, Ahy_A03g016149, Ahy_A02g006700 -> Mixed, incl. Protein of unknown function DUF4666, and Sigma factor binding protein 1/2
Ahy_B07g088667, Ahy_B06g080365, Ahy_B02g060191, Ahy_A09g042366, Ahy_A09g046638, Ahy_A03g016149 -> Mixed, incl. Protein of unknown function DUF4666, and Sigma factor binding protein 1/2
Ahy_B06g081256, Ahy_B06g081539, Ahy_B01g051444, Ahy_A08g040560, Ahy_A06g028208, Ahy_A05g021701 -> Mixed, incl. Phytolongin, and Sigma factor binding protein 1/2
Ahy_B10g100572, Ahy_B10g104450, Ahy_B10g106570, Ahy_B08g091044, Ahy_B07g086928, Ahy_B06g084592, Ahy_B03g061673, Ahy_B03g063681, Ahy_B03g065057, Ahy_B02g061024, Ahy_A10g048428, Ahy_A10g051253, Ahy_A08g040733, Ahy_A07g032396, Ahy_A05g023530, Ahy_A05g024827, Ahy_A05g024966, Ahy_A04g017733, Ahy_A03g012136, Ahy_A03g016209, Ahy_A02g005814 -> Mixed, incl. BTB/POZ domain-containing protein, and Jacalin-like lectin domain
Ahy_B10g100572, Ahy_B10g104450, Ahy_B10g106570, Ahy_B08g091044, Ahy_B07g086928, Ahy_B06g084592, Ahy_B03g061673, Ahy_B03g063681, Ahy_A10g048428, Ahy_A10g051253, Ahy_A07g032396, Ahy_A04g017733, Ahy_A03g012136 -> Mixed, incl. BTB/POZ domain-containing protein, and Jacalin-like lectin domain
Ahy_B10g100572, Ahy_B08g091044, Ahy_B06g084592, Ahy_B03g063681, Ahy_A10g051253, Ahy_A03g012136 -> Mixed, incl. Coenzyme A pyrophosphatase, and BTB/POZ domain-containing protein
Ahy_B03g065057, Ahy_A08g040733, Ahy_A05g024827, Ahy_A05g024966, Ahy_A03g016209 -> Mixed, incl. WRKY DNA -binding domain, and Coenzyme A catabolic process
Ahy_B10g106213, Ahy_B08g093561, Ahy_B06g081731, Ahy_B04g069320, Ahy_B03g067595, Ahy_B02g057504, Ahy_B02g057614, Ahy_B01g051526, Ahy_A05g024688, Ahy_A04g019377, Ahy_A04g021342, Ahy_A02g009398, Ahy_A02g009709, Ahy_A02g009763, Ahy_A01g004164, Ahy_A01g004364 -> Mixed, incl. Domain of unknown function DUF1221, and Proline-rich nuclear receptor coactivator motif
Ahy_B03g067595, Ahy_B02g057504, Ahy_A05g024688, Ahy_A04g021342, Ahy_A02g009709, Ahy_A01g004164, Ahy_A01g004364 -> Mixed, incl. Domain of unknown function DUF1221, and Proline-rich nuclear receptor coactivator motif
Ahy_B06g081731, Ahy_B04g069320, Ahy_B01g051526, Ahy_A04g019377, Ahy_A02g009763 -> Mixed, incl. Domain of unknown function DUF1221, and Proline-rich nuclear receptor coactivator motif
A0A444WQ49, Ahy_B10g101218, Ahy_B10g106129, Ahy_B10g106196, Ahy_B09g096153, Ahy_B09g100277, Ahy_B08g090895, Ahy_B08g092211, Ahy_B08g092836, Ahy_B08g094408, Ahy_B07g086253, Ahy_B07g086532, Ahy_B06g080821, Ahy_B06g081393, Ahy_B06g081834, Ahy_B06g085505, Ahy_B05g078893, Ahy_B05g079301, Ahy_B03g066473, Ahy_B03g067211, Ahy_B03g067720, Ahy_B02g057822, Ahy_B02g057976, Ahy_B02g059653, Ahy_B02g060703, Ahy_B02g061477, Ahy_B02g061587, Ahy_B01g055343, Ahy_A10g047071, Ahy_A10g047144, Ahy_A10g048301, Ahy_A10g050180, Ahy_A10g050268, Ahy_A10g050658, Ahy_A10g050847, Ahy_A09g043371, Ahy_A09g045095, Ahy_A08g039109, Ahy_A08g040783, Ahy_A07g033703, Ahy_A07g033714, Ahy_A07g034118, Ahy_A07g036668, Ahy_A06g025903, Ahy_A06g027220, Ahy_A06g027734, Ahy_A06g029369, Ahy_A06g030626, Ahy_A05g022487, Ahy_A05g023293, Ahy_A05g024676, Ahy_A05g025578, Ahy_A04g019888, Ahy_A03g010727, Ahy_A03g012595, Ahy_A03g014508, Ahy_A03g015743, Ahy_A03g015769, Ahy_A02g007332, Ahy_A01g001036 -> Mostly uncharacterized, incl. poly(G) binding, and Protein BRANCHLESS TRICHOME-like
Ahy_B10g106196, Ahy_B09g096153, Ahy_B08g092211, Ahy_B08g092836, Ahy_B07g086253, Ahy_B07g086532, Ahy_B06g080821, Ahy_B06g085505, Ahy_B02g057976, Ahy_B02g060703, Ahy_B02g061587, Ahy_B01g055343, Ahy_A10g047071, Ahy_A10g048301, Ahy_A10g050180, Ahy_A10g050268, Ahy_A10g050658, Ahy_A09g045095, Ahy_A07g033714, Ahy_A07g036668, Ahy_A06g027220, Ahy_A06g027734, Ahy_A06g029369, Ahy_A06g030626, Ahy_A05g023293, Ahy_A05g025578, Ahy_A03g012595, Ahy_A03g014508, Ahy_A02g007332, Ahy_A01g001036 -> Mostly uncharacterized, incl. poly(G) binding, and BTB/POZ domain-containing adapter for CUL3-mediated RhoA degradation protein 1/2/3
Ahy_B10g106196, Ahy_B09g096153, Ahy_B08g092836, Ahy_B07g086253, Ahy_B07g086532, Ahy_B06g085505, Ahy_B02g057976, Ahy_B02g060703, Ahy_A10g047071, Ahy_A10g048301, Ahy_A10g050658, Ahy_A09g045095, Ahy_A07g033714, Ahy_A07g036668, Ahy_A06g027734, Ahy_A06g030626, Ahy_A03g012595, Ahy_A02g007332 -> Mixed, incl. poly(G) binding, and BTB/POZ domain-containing adapter for CUL3-mediated RhoA degradation protein 1/2/3
Ahy_B09g096153, Ahy_B07g086253, Ahy_B06g085505, Ahy_B02g057976, Ahy_B02g060703, Ahy_A10g047071, Ahy_A10g048301, Ahy_A09g045095, Ahy_A07g033714, Ahy_A06g027734, Ahy_A06g030626, Ahy_A03g012595, Ahy_A02g007332 -> Mixed, incl. BTB/POZ domain-containing adapter for CUL3-mediated RhoA degradation protein 1/2/3, and Cyclin, C-terminal domain
Ahy_B07g086253, Ahy_B06g085505, Ahy_A10g048301, Ahy_A09g045095, Ahy_A07g033714 -> Mixed, incl. Negative regulation of abscisic acid-activated signaling pathway, and Galactose oxidase/kelch, beta-propeller
Ahy_B08g092211, Ahy_B06g080821, Ahy_B02g061587, Ahy_B01g055343, Ahy_A10g050180, Ahy_A10g050268, Ahy_A06g027220, Ahy_A06g029369, Ahy_A05g023293, Ahy_A05g025578, Ahy_A03g014508, Ahy_A01g001036 -> Mostly uncharacterized, incl. Protein SHORT HYPOCOTYL IN WHITE LIGHT 1, and Basal part of cell
Ahy_B08g092211, Ahy_A10g050180, Ahy_A10g050268, Ahy_A06g027220, Ahy_A03g014508 -> Mixed, incl. Basal part of cell, and BZR family
Ahy_B06g080821, Ahy_B01g055343, Ahy_A06g029369, Ahy_A05g025578, Ahy_A01g001036 -> Mixed, incl. Protein SHORT HYPOCOTYL IN WHITE LIGHT 1, and Ion influx/efflux at host-pathogen interface
A0A444WQ49, Ahy_B10g101218, Ahy_B10g106129, Ahy_B09g100277, Ahy_B08g090895, Ahy_B08g094408, Ahy_B06g081393, Ahy_B06g081834, Ahy_B05g078893, Ahy_B05g079301, Ahy_B03g066473, Ahy_B03g067211, Ahy_B03g067720, Ahy_B02g057822, Ahy_B02g059653, Ahy_B02g061477, Ahy_A10g047144, Ahy_A10g050847, Ahy_A09g043371, Ahy_A08g039109, Ahy_A08g040783, Ahy_A07g033703, Ahy_A07g034118, Ahy_A06g025903, Ahy_A05g022487, Ahy_A05g024676, Ahy_A04g019888, Ahy_A03g010727, Ahy_A03g015743, Ahy_A03g015769 -> Mostly uncharacterized, incl. Protein BRANCHLESS TRICHOME-like, and PWWP domain containing protein PWWP2-like
A0A444WQ49, Ahy_B10g101218, Ahy_B10g106129, Ahy_B09g100277, Ahy_B08g090895, Ahy_B08g094408, Ahy_B06g081834, Ahy_B05g078893, Ahy_B05g079301, Ahy_B03g066473, Ahy_B03g067211, Ahy_B03g067720, Ahy_B02g059653, Ahy_A10g047144, Ahy_A10g050847, Ahy_A09g043371, Ahy_A08g039109, Ahy_A08g040783, Ahy_A07g033703, Ahy_A07g034118, Ahy_A06g025903, Ahy_A05g024676, Ahy_A04g019888, Ahy_A03g015743, Ahy_A03g015769 -> Mostly uncharacterized, incl. Protein BRANCHLESS TRICHOME-like, and PWWP domain containing protein PWWP2-like
A0A444WQ49, Ahy_B10g101218, Ahy_B10g106129, Ahy_B09g100277, Ahy_B08g094408, Ahy_B05g078893, Ahy_B05g079301, Ahy_B03g066473, Ahy_B02g059653, Ahy_A10g047144, Ahy_A10g050847, Ahy_A09g043371, Ahy_A08g039109, Ahy_A08g040783, Ahy_A07g033703, Ahy_A07g034118, Ahy_A05g024676, Ahy_A03g015743 -> Mostly uncharacterized, incl. Protein BRANCHLESS TRICHOME-like, and PWWP domain containing protein PWWP2-like
A0A444WQ49, Ahy_B10g106129, Ahy_B09g100277, Ahy_B08g094408, Ahy_B02g059653, Ahy_A10g047144, Ahy_A09g043371, Ahy_A08g039109, Ahy_A08g040783, Ahy_A07g033703, Ahy_A03g015743 -> Mostly uncharacterized, incl. PWWP domain containing protein PWWP2-like, and Membrane-associated kinase regulator 2/5
Ahy_B08g094408, Ahy_A10g047144, Ahy_A09g043371, Ahy_A08g039109, Ahy_A07g033703 -> Mixed, incl. PWWP domain containing protein PWWP2-like, and Myb/SANT-like DNA-binding domain
A0A444WQ49, Ahy_B10g106129, Ahy_B09g100277, Ahy_B02g059653, Ahy_A03g015743 -> Mixed, incl. Membrane-associated kinase regulator 2/5
Ahy_B10g100306, Ahy_B10g104457, Ahy_B09g099768, Ahy_B08g092533, Ahy_B06g086017, Ahy_B05g079537, Ahy_A03g013839, Ahy_B03g068646, Ahy_B02g058682, Ahy_B02g059393, Ahy_A10g047450, Ahy_A08g037864, Ahy_A08g038726, Ahy_A08g040292, Ahy_A07g033249, Ahy_A06g030491, Ahy_A06g030649, Ahy_A05g022245, Ahy_A04g021090, Ahy_A03g017027, Ahy_A02g006957, Ahy_A01g003757 -> Mixed, incl. Extension to Ser/Thr-type protein kinases, and Signaling by Hippo
Ahy_B06g081393, Ahy_B02g057822, Ahy_B02g061477, Ahy_A05g022487, Ahy_A03g010727 -> Mixed, incl. Domain in the N-terminus of transcription elongation factor S-II (and elsewhere), and Protein BRANCHLESS TRICHOME-like
Ahy_B09g095087, Ahy_B08g091731, Ahy_B06g083874, Ahy_B06g083955, Ahy_B06g085420, Ahy_B06g085450, Ahy_B05g079203, Ahy_B04g069291, Ahy_B01g051852, Ahy_A09g045106, Ahy_A09g046333, Ahy_A06g030288, Ahy_A06g030312, Ahy_A03g011474, Ahy_A03g012933 -> Mixed, incl. Pentatricopeptide repeat-containing protein At5g10690-like, and Anoctamin
Ahy_B09g095087, Ahy_B08g091731, Ahy_B06g083874, Ahy_B06g085420, Ahy_B05g079203, Ahy_A09g045106, Ahy_A09g046333, Ahy_A06g030288, Ahy_A03g011474, Ahy_A03g012933 -> Pentatricopeptide repeat-containing protein At5g10690-like, and Anoctamin
